A KEGG organism pathway
Organism: Leuconostoc sp. C2 (Prokaryotes > Bacteria > Bacilli > Leuconostoc)
The steps and any description are KEGG's general ones. This genome's genes are matched to them by orthology.

## Genes
LGMK_08970: amino acid ABC transporter, substrate binding protein [K02424]
LGMK_02355: RNA polymerase sigma factor [K03086]

Name of this pathway: Flagellar assembly - Leuconostoc sp. C2
KEGG pathway lec02040
Class: Cellular Processes > Cell motility
